# Exopolysaccharide biosynthesis - Corynebacterium stationis
KEGG pathway csta00543
Organism: Corynebacterium stationis (Prokaryotes > Bacteria > Actinomycetota > Corynebacterium)
Derived from the reference map by orthology, which does not show that the pathway is active here.
Class: Metabolism > Glycan biosynthesis and metabolism

Extracellular polysaccharides or exopolysaccharides (EPS) are diverse macromolecules synthesized by microorganisms and secreted into the surrounding environment. Major parts of biofilms for bacterial communities are formed by exopolysaccharides, such as colonic acid, alginate, Psl polysaccharide, poly-N-acetyl-glucosamine and vibrio polysaccharide. Other examples of EPSs include amylovoran and stewartan in plant-pathogenic bacteria, as well as industrially used xanthan.

## Genes
- CSTAT_07940: UDP-phosphate alpha-N-acetylglucosaminyl 1-phosphate transferase [K02851; EC 2.7.8.33, 2.7.8.35]
- CSTAT_10950: serine acetyltransferase [K00640; EC 2.3.1.30]
